Pathway: ABC transporters - Rhinolophus hipposideros (lesser horseshoe bat)
KEGG pathway rhii02010
Organism: Rhinolophus hipposideros (lesser horseshoe bat) (Eukaryotes > Animals > Mammals > Chiroptera)
Genes are placed on KEGG's reference pathway by orthology. The organism may not use every step.
Only part of this genome's gene assignments is listed here.
Class: Environmental Information Processing > Membrane transport

The ATP-binding cassette (ABC) transporters form one of the largest known protein families, and are widespread in bacteria, archaea, and eukaryotes. They couple ATP hydrolysis to active transport of a wide variety of substrates such as ions, sugars, lipids, sterols, peptides, proteins, and drugs. The structure of a prokaryotic ABC transporter usually consists of three components; typically two integral membrane proteins each having six transmembrane segments, two peripheral proteins that bind and hydrolyze ATP, and a periplasmic (or lipoprotein) substrate-binding protein. Many of the genes for the three components form operons as in fact observed in many bacterial and archaeal genomes. On the other hand, in a typical eukaryotic ABC transporter, the membrane spanning protein and the ATP-binding protein are fused, forming a multi-domain protein with the membrane-spanning domain (MSD) and the nucleotide-binding domain (NBD).

Genes:
- CFTR (308493089): cystic fibrosis transmembrane conductance regulator [K05031; EC 5.6.1.6]
- ABCC8 (308503041): ATP-binding cassette subfamily C (CFTR/MRP) member 8 [K05032]
- ABCA4 (308500852): ATP-binding cassette, subfamily A (ABC1), member 4 [K05644]
- ABCA7 (308508749): ATP-binding cassette, subfamily A (ABC1), member 7 [K05645]
- TAP1 (308495389): ATP-binding cassette, subfamily B (MDR/TAP), member 2 [K05653; EC 7.4.2.14]
- ABCB1 (308510623): ATP-binding cassette, subfamily B (MDR/TAP), member 1 [K05658; EC 7.6.2.2]
- ABCB4 (308510622): ATP-binding cassette, subfamily B (MDR/TAP), member 4 [K05659; EC 7.6.2.2]
- ABCB7 (308494297): ATP-binding cassette, subfamily B (MDR/TAP), member 7 [K05662]
- ABCC1 (308493672): ATP-binding cassette, subfamily C (CFTR/MRP), member 1 [K05665; EC 7.6.2.3]
- ABCC3 (308488197): ATP-binding cassette, subfamily C (CFTR/MRP), member 3 [K05667]
- ABCC4 (308496354): ATP-binding cassette, subfamily C (CFTR/MRP), member 4 [K05673]
- ABCC10 (308496250): ATP-binding cassette, subfamily C (CFTR/MRP), member 10 [K05674]
- ABCD2 (308502854): ATP-binding cassette, subfamily D (ALD), member 2 [K05676; EC 7.6.2.4]
- ABCD3 (308500702): ATP-binding cassette, subfamily D (ALD), member 3 [K05677; EC 7.6.2.4]
- ABCD4 (308497265): ATP-binding cassette, subfamily D (ALD), member 4 [K05678; EC 7.6.2.8]
- ABCG1 (308508077): ATP-binding cassette, subfamily G (WHITE), member 1 [K05679]
- ABCG4 (308503133): ATP-binding cassette, subfamily G (WHITE), member 4 [K05680]
